One subsystem of AGORA2 Enterococcus faecium ERR2221309, a genome-scale metabolic model of Enterococcus faecium ERR2221309, version 2.01: 4 reactions and 4 genes.

1. Adenine Phosphoribosyltransferase, EC 2.4.2.7, 2.4.2.8
   Adenine + 5-Phospho-alpha-D-ribose 1-diphosphate -> AMP + Diphosphate  (cytosol)
   Genes: ERR2221309.contigs.RAST.CDS.114

2. Guanine Phosphoribosyltransferase, EC 2.4.2.22, 2.4.2.7, 2.4.2.8
   Guanine + 5-Phospho-alpha-D-ribose 1-diphosphate -> GMP + Diphosphate  (cytosol)
   Genes: ERR2221309.contigs.RAST.CDS.2488

3. Hypoxanthine Phosphoribosyltransferase (Hypoxanthine), EC 2.4.2.8
   Hypoxanthine + 5-Phospho-alpha-D-ribose 1-diphosphate -> IMP + Diphosphate  (cytosol)
   Genes: ERR2221309.contigs.RAST.CDS.2488

4. uracil phosphoribosyltransferase, EC 2.4.2.9
   5-Phospho-alpha-D-ribose 1-diphosphate + uracil -> Diphosphate + UMP  (cytosol)
   Genes: (ERR2221309.contigs.RAST.CDS.1791 or ERR2221309.contigs.RAST.CDS.1473) and ERR2221309.contigs.RAST.CDS.1791

Genes: ERR2221309.contigs.RAST.CDS.114, ERR2221309.contigs.RAST.CDS.2488, ERR2221309.contigs.RAST.CDS.1791, ERR2221309.contigs.RAST.CDS.1473

Subsystem: Nucleotide salvage pathway